Organism: Cervus elaphus hippelaphus. Proteins placed by automatic annotation (unreviewed entries).

Sub-pathway: (S)-dihydroorotate from bicarbonate
Step 2 of 3: aspartate carbamoyltransferase (EC 2.1.3.2); carbamoyl-phosphate synthase (glutamine-hydrolyzing) (EC 6.3.5.5); dihydroorotase (EC 3.5.2.3); carbamoyl-phosphate synthase (ammonia) (EC 6.3.4.16); glutaminase (EC 3.5.1.2). Genes: Celaphus_00005391 (A0A212CXQ2)
  carbamoyl phosphate + L-aspartate = N-carbamoyl-L-aspartate + phosphate + H(+) [RHEA:20013]
  hydrogencarbonate + L-glutamine + 2 ATP + H2O = carbamoyl phosphate + L-glutamate + 2 ADP + phosphate + 2 H(+) [RHEA:18633]
  (S)-dihydroorotate + H2O = N-carbamoyl-L-aspartate + H(+) [RHEA:24296]
  hydrogencarbonate + NH4(+) + 2 ATP = carbamoyl phosphate + 2 ADP + phosphate + 2 H(+) [RHEA:18029]
  L-glutamine + H2O = L-glutamate + NH4(+) [RHEA:15889]

Sub-pathway: orotate from (S)-dihydroorotate (quinone route)
Step 1 of 1: dihydroorotate dehydrogenase (quinone) (EC 1.3.5.2). Genes: Celaphus_00004303 (A0A212DC54)
  (S)-dihydroorotate + a quinone = orotate + a quinol [RHEA:30187]

Pathway: UMP biosynthesis via de novo pathway (pyrimidine metabolism) in Cervus elaphus hippelaphus.
